Tryptophan metabolism in Blautia faecis ERR2221099
Subsystem of AGORA2 Blautia faecis ERR2221099, a genome-scale metabolic model of Blautia faecis ERR2221099, version 2.01. It holds 8 reactions and 7 genes.

1. anthranilate synthase, EC 4.1.3.27
   chorismate + L-glutamine -> anthranilate + L-glutamate + H+ + Pyruvate  (cytosol)
   Genes: ERR2221099.contigs.RAST.CDS.1584 and ERR2221099.contigs.RAST.CDS.1583

2. anthranilate phosphoribosyltransferase, EC 2.4.2.18
   anthranilate + 5-Phospho-alpha-D-ribose 1-diphosphate -> Diphosphate + N-(5-Phospho-D-ribosyl)anthranilate  (cytosol)
   Genes: ERR2221099.contigs.RAST.CDS.1160

3. phosphoribosylanthranilate isomerase, EC 5.3.1.24
   N-(5-Phospho-D-ribosyl)anthranilate <-> 1-(2-Carboxyphenylamino)-1-deoxy-D-ribulose 5-phosphate  (cytosol)
   Genes: ERR2221099.contigs.RAST.CDS.1158

4. indole-3-glycerol-phosphate synthase, EC 4.1.1.48
   1-(2-Carboxyphenylamino)-1-deoxy-D-ribulose 5-phosphate + H+ -> C-(3-Indolyl)-glycerol 3-phosphate + CO2 + H2O  (cytosol)
   Genes: ERR2221099.contigs.RAST.CDS.1159

5. tryptophan synthase (indoleglycerol phosphate), EC 4.2.1.20
   C-(3-Indolyl)-glycerol 3-phosphate + L-serine -> Glyceraldehyde 3-phosphate + H2O + L-tryptophan  (cytosol)
   Genes: ERR2221099.contigs.RAST.CDS.1157 and ERR2221099.contigs.RAST.CDS.1156

6. (1S,2R)-1-C-(indol-3-yl)glycerol 3-phosphate, EC 4.2.1.20
   C-(3-Indolyl)-glycerol 3-phosphate <-> Glyceraldehyde 3-phosphate + Indole  (cytosol)
   Genes: ERR2221099.contigs.RAST.CDS.1157 and ERR2221099.contigs.RAST.CDS.1156

7. tryptophan synthase (indole), EC 4.2.1.122, 4.2.1.20
   Indole + L-serine -> H2O + L-tryptophan  (cytosol)
   Genes: ERR2221099.contigs.RAST.CDS.1157 and ERR2221099.contigs.RAST.CDS.1156

8. anthranilate synthase 2, EC 4.1.3.27
   chorismate + Ammonium -> anthranilate + H2O + H+ + Pyruvate  (cytosol)
   Genes: ERR2221099.contigs.RAST.CDS.1583 and ERR2221099.contigs.RAST.CDS.1584

Genes: ERR2221099.contigs.RAST.CDS.1160, ERR2221099.contigs.RAST.CDS.1584, ERR2221099.contigs.RAST.CDS.1583, ERR2221099.contigs.RAST.CDS.1159, ERR2221099.contigs.RAST.CDS.1158, ERR2221099.contigs.RAST.CDS.1157, ERR2221099.contigs.RAST.CDS.1156